Citrulline-nitric oxide cycle

Organism: Sorghum bicolor
Source: Plant Reactome R-SBI-5633340; GO: nitric oxide biosynthetic process (GO:0006809)

Inferred computationally, by protein orthology, from the curated rice pathway; names of forms and residue numbers follow that pathway's proteins.

Part of: Amino acid metabolism

Steps (the source gives no order; links and order are inferred where one step's product is used by another):

1. L-arginine+NADPH+H++oxygen->L-citrulline+nitric oxide+NADP++H2O
L-Arg + NADPH + H+ + O2 -> L-Cit + NO + NADP+ + H2O
Location: plastid stroma
Catalysed by: LOC8066480, nitric-oxide synthase activity (EC 1.14.13.39)
Where:
  L-Arg = L-argininium(1+)
  L-Cit = L-citrulline zwitterion
  NO = nitric oxide
Next: step 2

2. Conversion of L-citrulline to L-argininosuccinate
L-Asp + L-Cit + ATP -> N-(L-Arginino)succinate + PPi + adenosine 5'-monophosphate
Location: plastid stroma
Catalysed by: LOC8086129, argininosuccinate synthase activity (EC 6.3.4.5)
Where:
  L-Asp = L-aspartate(1-)
  N-(L-Arginino)succinate = (N(omega)-L-arginino)succinate(1-)
Follows, from another pathway: Conversion of L-Ornithine to L-citrulline (in Arginine biosynthesis)

Members (2): LOC8066480, LOC8086129